One subsystem of Hypericibacter-adhaerens (paromita98/RECONSTRUCTION-OF-GENOME-SCALE-METABOLIC-MODEL), a genome-scale metabolic model of Hypericibacter adhaerens: 4 reactions and 9 genes.

1. beta-alanine:2-oxoglutarate aminotransferase, EC 2.6.1.120
   2-Oxoglutarate + beta-Alanine ⇌ L-Glutamate + 3-Oxopropanoate  (cytosol)
   Genes: NZ_CP042582_1_1344889_1346136 or NZ_CP042582_1_1463447_1464676 or NZ_CP042582_1_2664959_2666338 or NZ_CP042582_1_3052807_3054156 or NZ_CP042582_1_3054209_3055579 or NZ_CP042582_1_4076895_4078169 or NZ_CP042582_1_4176599_4177957 or NZ_CP042582_1_4968118_4969377
   KEGG R00908; MetaNetX MNXR95862

2. 3-Oxopropanoate:NAD+ oxidoreductase (decarboxylating, CoA-acetylating), EC 1.2.1.18
   NAD + CoA + 3-Oxopropanoate → CO2 + NADH + Acetyl-CoA  (cytosol)
   Genes: NZ_CP042582_1_1453642_1452203
   KEGG R00705; MetaNetX MNXR101665

3. 3-Oxopropanoate:NADP+ oxidoreductase (decarboxylating, CoA-acetylating), EC 1.2.1.18
   NADP + CoA + 3-Oxopropanoate → CO2 + NADPH + Acetyl-CoA  (cytosol)
   Genes: NZ_CP042582_1_1453642_1452203
   KEGG R00706; MetaNetX MNXR106650

4. 3-oxopropanoate:NADP+ oxidoreductase (CoA-malonylating), EC 1.2.1.18
   NADP + CoA + 3-Oxopropanoate ⇌ H+ + NADPH + Malonyl-CoA  (cytosol)
   Genes: NZ_CP042582_1_1453642_1452203
   KEGG R00740; MetaNetX MNXR106663

Subsystem: beta-alanine degradation I